# Propanoate metabolism - Chryseobacterium wangxinyae
KEGG pathway cwg00640
Organism: Chryseobacterium wangxinyae (Prokaryotes > Bacteria > Bacteroidota > Chryseobacterium)
The steps and any description are KEGG's general ones. This genome's genes are matched to them by orthology.
Only part of this genome's gene assignments is listed here.
Class: Metabolism > Carbohydrate metabolism

Reactions
- Propanoyl-CoA <=> Propionyladenylate. Propionyladenylate + CoA <=> AMP + Propanoyl-CoA (R00926, EC 6.2.1.1). Catalysed by acetyl-CoA synthetase: acs (PGH12_00365).
- Propionyladenylate <=> Propanoate. ATP + Propanoate <=> Diphosphate + Propionyladenylate (R01354, EC 6.2.1.1). Catalysed by acetyl-CoA synthetase: acs.
- Enzyme N6-(dihydrolipoyl)lysine => Enzyme N6-(lipoyl)lysine. Enzyme N6-(dihydrolipoyl)lysine + NAD+ <=> Enzyme N6-(lipoyl)lysine + NADH + H+ (R07618, EC 1.8.1.4). Catalysed by dihydrolipoyl dehydrogenase: lpdA (PGH12_04395), lpdA (PGH12_05880).
- Acetyl-CoA => Malonyl-CoA. ATP + Acetyl-CoA + HCO3- <=> ADP + Orthophosphate + Malonyl-CoA (R00742, EC 6.4.1.2). Catalysed by acetyl-CoA carboxylase, biotin carboxylase subunit: accC (PGH12_10345).
- Succinate <=> Succinyl-CoA. ATP + Succinate + CoA <=> ADP + Orthophosphate + Succinyl-CoA (R00405, EC 6.2.1.5). Catalysed by succinyl-CoA synthetase alpha subunit: sucD (PGH12_08030).
